Galactarate degradation in Erwinia typographi

Class: Carbohydrate acid metabolism. Proteins placed by automatic annotation (unreviewed entries).

Sub-pathway: D-glycerate from galactarate
Step 1 of 3: galactarate dehydratase (EC 4.2.1.42). Genes: garD (NG99_11485, A0A0A3Z6J5)
  galactarate = 5-dehydro-4-deoxy-D-glucarate + H2O [RHEA:16005]
Step 2 of 3: 2-dehydro-3-deoxyglucarate aldolase (EC 4.1.2.20). Genes: garL (NG99_11505, A0A0A3Z332)
  2-dehydro-3-deoxy-D-glucarate = 2-hydroxy-3-oxopropanoate + pyruvate [RHEA:10268]
  5-dehydro-4-deoxy-D-glucarate = 2-hydroxy-3-oxopropanoate + pyruvate [RHEA:27726]
  D-glyceraldehyde + pyruvate = 2-dehydro-3-deoxy-L-galactonate [RHEA:80055]
Step 3 of 3: 2-hydroxy-3-oxopropionate reductase (EC 1.1.1.60). Genes: garR (NG99_11510, A0A0A3Z6K0)
  (R)-glycerate + NADP(+) = 2-hydroxy-3-oxopropanoate + NADPH + H(+) [RHEA:18841]
  (R)-glycerate + NAD(+) = 2-hydroxy-3-oxopropanoate + NADH + H(+) [RHEA:18845]
